# Photosynthesis > photophosphorylation > photosystem II > PS-II complex > oxygen-evolving center (OEC) extrinsic components

Organism: Zostera marina
Source: MapMan bin assignment (PLAZA 5.0)

Photosynthesis > photophosphorylation > photosystem II > PS-II complex > oxygen-evolving center (OEC) extrinsic components > component OEC33/PsbO (1):
Zosma05g32910

Photosynthesis > photophosphorylation > photosystem II > PS-II complex > oxygen-evolving center (OEC) extrinsic components > component OEC23/PsbP (2):
Zosma03g23970, Zosma06g03090

Photosynthesis > photophosphorylation > photosystem II > PS-II complex > oxygen-evolving center (OEC) extrinsic components > component OEC16/PsbQ (1):
Zosma03g24800

Identifier: 1.1.1.2.2
Parent bin: Photosynthesis > photophosphorylation > photosystem II > PS-II complex
Child terms with annotated genes: Photosynthesis > photophosphorylation > photosystem II > PS-II complex > oxygen-evolving center (OEC) extrinsic components > component OEC33/PsbO (1); Photosynthesis > photophosphorylation > photosystem II > PS-II complex > oxygen-evolving center (OEC) extrinsic components > component OEC23/PsbP (2); Photosynthesis > photophosphorylation > photosystem II > PS-II complex > oxygen-evolving center (OEC) extrinsic components > component OEC16/PsbQ (1)
